Organism: Methanohalophilus euhalobius. Proteins placed by automatic annotation (unreviewed entries).

Member: [trimethylamine--corrinoid protein] Co-methyltransferase (EC 2.1.1.250). Genes: SAMN06295989_1196 (A0A285GKK1)
  Co(I)-[trimethylamine-specific corrinoid protein] + trimethylamine + H(+) = methyl-Co(III)-[trimethylamine-specific corrinoid protein] + dimethylamine [RHEA:39287]

Pathway: methanogenesis from trimethylamine (one-carbon metabolism) in Methanohalophilus euhalobius.
